Organism: Qiania dongpingensis NSJ-38, genome GCF_014337195.1 (Clostridia); 3 of 8 orthologous groups of one pathway present.

- UbiE, Ubiquinone/menaquinone biosynthesis C-methylase UbiE/MenG (COG2226): H9Q78_RS05785 (WP_249304191.1, 264 aa), H9Q78_RS06225 (WP_249304342.1, 243 aa), H9Q78_RS07340 (WP_249300578.1, 267 aa), H9Q78_RS11430 (WP_249301845.1, 254 aa)
- BioB, Biotin synthase (COG0502; EC 2.8.1.6): H9Q78_RS08075 (WP_249300829.1, 322 aa), H9Q78_RS13355 (WP_249302369.1, 325 aa)
  (4R,5S)-dethiobiotin + (sulfur carrier)-SH + 2 reduced [2Fe-2S]-[ferredoxin] + 2 S-adenosyl-L-methionine = (sulfur carrier)-H + biotin + 2 5'-deoxyadenosine + 2 L-methionine + 2 oxidized [2Fe-2S]-[ferredoxin]
- BirA2, Biotin-protein ligase (COG0340; EC 6.3.4.15): H9Q78_RS07245 (WP_249304675.1, 329 aa)
  biotin + L-lysyl-[protein] + ATP = N(6)-biotinyl-L-lysyl-[protein] + AMP + diphosphate + H(+)
Not found in this genome: CypX (COG2124), BioW (COG1424), BioF (COG0156), BioA (COG0161), BioD (COG0132)

Pathway or system: Biotin biosynthesis.
